Organism: Gonapodya prolifera JEL478. Proteins placed by automatic annotation (unreviewed entries).

Sub-pathway: betaine aldehyde from choline (monooxygenase route)
Step 1 of 1: choline monooxygenase (EC 1.14.15.7). Genes: M427DRAFT_71240 (A0A139AA28), M427DRAFT_136117 (A0A139ABC4), M427DRAFT_52986 (A0A139ASQ0), M427DRAFT_312133 (A0A139AX39), M427DRAFT_130261 (A0A139AXP2)
  choline + 2 reduced [2Fe-2S]-[ferredoxin] + O2 + 2 H(+) = betaine aldehyde hydrate + 2 oxidized [2Fe-2S]-[ferredoxin] + H2O [RHEA:17769]

Pathway: betaine biosynthesis via choline pathway (amine and polyamine biosynthesis) in Gonapodya prolifera JEL478.
